Phenylalanine, tyrosine and tryptophan biosynthesis - Sporosarcina ureae
KEGG pathway sure00400
Organism: Sporosarcina ureae (Prokaryotes > Bacteria > Bacilli > Sporosarcina)
Genes are placed on KEGG's reference pathway by orthology. The organism may not use every step.
Only part of this genome's gene assignments is listed here.
Class: Metabolism > Amino acid metabolism

[Tyrosine biosynthesis, chorismate => HPP => tyrosine (module M00025, partly present)]
1) Chorismate <=> Prephenate (R01715, EC 5.4.99.5). Catalysed by chorismate mutase: SporoP32a_02015.
2) Prephenate <=> 3-(4-Hydroxyphenyl)pyruvate. Prephenate + NAD+ <=> 3-(4-Hydroxyphenyl)pyruvate + CO2 + NADH + H+ (R01728, EC 1.3.1.12). Catalysed by prephenate dehydrogenase: SporoP32a_15800.
3) 3-(4-Hydroxyphenyl)pyruvate <=> L-Tyrosine. L-Tyrosine + 2-Oxoglutarate <=> 3-(4-Hydroxyphenyl)pyruvate + L-Glutamate (R00734, EC 2.6.1.1, 2.6.1.9). Catalysed by aspartate aminotransferase: SporoP32a_15905; histidinol-phosphate aminotransferase: SporoP32a_03565, SporoP32a_15795.

[Further reactions]
  Chorismate => Anthranilate. Chorismate + Ammonia <=> Anthranilate + Pyruvate + H2O (R00985, EC 4.1.3.27). Catalysed by anthranilate synthase component I: SporoP32a_08570.
  Chorismate => Anthranilate. Chorismate + L-Glutamine <=> Anthranilate + Pyruvate + L-Glutamate (R00986, EC 4.1.3.27). Catalysed by anthranilate synthase component I: SporoP32a_08570.
  Phenylpyruvate <=> L-Phenylalanine. L-Phenylalanine + 2-Oxoglutarate <=> Phenylpyruvate + L-Glutamate (R00694, EC 2.6.1.1, 2.6.1.9). Catalysed by aspartate aminotransferase: SporoP32a_15905; histidinol-phosphate aminotransferase: SporoP32a_03565, SporoP32a_15795.
